Organism: Salinarchaeum Harcht-Bsk1, genome GCF_000403645.1 (Euryarchaeota); 9 of 12 orthologous groups of one pathway present.

- MetL1, Aspartate kinase (COG0527; EC 2.7.2.4): L593_RS08610 (WP_020446569.1, 392 aa)
- Asd, Aspartate-semialdehyde dehydrogenase (COG0136; EC 1.2.1.11): L593_RS10385 (WP_020446919.1, 345 aa)
- DapA, 4-hydroxy-tetrahydrodipicolinate synthase (COG0329; EC 4.3.3.7): L593_RS01335 (WP_020445115.1, 297 aa), L593_RS09005 (WP_020446647.1, 328 aa)
- DapB, 4-hydroxy-tetrahydrodipicolinate reductase (COG0289; EC 1.17.1.8): L593_RS09010 (WP_020446648.1, 271 aa)
- DapD, Tetrahydrodipicolinate N-succinyltransferase (COG2171; EC 2.3.1.117): L593_RS09015 (WP_020446649.1, 296 aa)
- AbgB, N-acetyldiaminopimelate deacetylase (COG1473; EC 3.5.1.47): L593_RS11880 (WP_020447214.1, 428 aa)
- LysA, Diaminopimelate decarboxylase (COG0019; EC 4.1.1.20): L593_RS09020 (WP_020446650.1, 417 aa)
- LysX, LysW-2-aminoadipate ligase (COG0189; EC 6.3.2.43): L593_RS02140 (WP_020445271.1, 289 aa), L593_RS04995 (WP_020445853.1, 473 aa), L593_RS07865 (WP_049893973.1, 295 aa)
- Lys2b, 2-aminoadipate reductase (COG3320; EC 1.2.1.31): L593_RS02015 (WP_020445245.1, 358 aa)
Not found in this genome: DapF (COG0253), ARO8 (COG1167), Saccharopine reductase (COG1748)

Pathway or system: Lysine biosynthesis.
